3,4-dihydroxybenzoate biosynthesis in Colletotrichum sidae

Class: Aromatic compound metabolism. Proteins placed by automatic annotation (unreviewed entries).

Sub-pathway: 3,4-dihydroxybenzoate from 3-dehydroquinate
Step 1 of 2: 3-dehydroquinate dehydratase (EC 4.2.1.10). Genes: qutE (C8034_v000693, A0A4R8TDW4)
  3-dehydroquinate = 3-dehydroshikimate + H2O [RHEA:21096]
